RNA biosynthesis > RNA polymerase I-dependent transcription > TFIf basal transcription factor heterodimer > small subunit
Marchantia polymorpha, MapMan bin assignment (PLAZA 5.0)

Identifier: 15.2.5.1
Parent bin: RNA biosynthesis > RNA polymerase I-dependent transcription > TFIf basal transcription factor heterodimer

Genes assigned to this bin (1):
- Mapoly0002s0141
